One subsystem of EMBL GEMs Marinobacterium georgiense DSM 11526, a genome-scale metabolic model of Marinobacterium georgiense DSM 11526: 4 reactions and 6 genes.
The model file names no subsystems; reactions are grouped by the subsystem or pathway that their identifiers have in BiGG, VMH, KEGG or MetaCyc, so a group may be only a fragment of its pathway.

- Dihydroxyacetone phosphate -> Methylglyoxal + Phosphate in the cytosol. Methylglyoxal synthase (EC 4.2.3.3), encoded by WP_091827267.1 (can also be spontaneous).
- H+ + Methylglyoxal + NADPH -> Acetol + NADP+ in the cytosol. Aldose reductase (methylglyoxal) (EC 1.1.1.-), encoded by WP_091826351.1 or WP_091827192.1.
- Reduced glutathione + Methylglyoxal -> (R)-S-Lactoylglutathione in the cytosol. Lactoylglutathione lyase (EC 4.4.1.5), encoded by WP_091827832.1.
- H2O + (R)-S-Lactoylglutathione -> Reduced glutathione + H+ + D-Lactate in the cytosol. Hydroxyacylglutathione hydrolase (EC 3.1.2.6), encoded by WP_091824421.1 or WP_091828207.1.

Genes: WP_091826351.1, WP_091827192.1, WP_091824421.1, WP_091828207.1, WP_091827832.1, WP_091827267.1

Subsystem: Methylglyoxal Metabolism